Organism: Limnovirga soli. Proteins placed by automatic annotation (unreviewed entries).

Member: molybdopterin molybdotransferase (EC 2.10.1.1). Genes: GD597_00520 (A0A8J8FEZ5)
  adenylyl-molybdopterin + molybdate = Mo-molybdopterin + AMP + H(+) [RHEA:35047]
Member: GTP 3',8-cyclase (EC 4.1.99.22). Genes: moaA (GD597_00525, A0A8J8FA19)
  GTP + AH2 + S-adenosyl-L-methionine = (8S)-3',8-cyclo-7,8-dihydroguanosine 5'-triphosphate + 5'-deoxyadenosine + L-methionine + A + H(+) [RHEA:49576]
Member: cyclic pyranopterin monophosphate synthase (EC 4.6.1.17). Genes: moaC (GD597_00515, A0A8J8FCA9)
  (8S)-3',8-cyclo-7,8-dihydroguanosine 5'-triphosphate = cyclic pyranopterin phosphate + diphosphate [RHEA:49580]

Pathway: molybdopterin biosynthesis (cofactor biosynthesis) in Limnovirga soli.
